# Glioma - Capra hircus (goat)
KEGG pathway chx05214
Organism: Capra hircus (goat) (Eukaryotes > Animals > Mammals > Artiodactyla)
Projected from a reference pathway through KEGG orthologs, so not all of it need apply to this organism.
Class: Human Diseases > Cancer: specific types

Gliomas are the most common of the primary brain tumors and account for more than 40% of all central nervous system neoplasms. Gliomas include tumours that are composed predominantly of astrocytes (astrocytomas), oligodendrocytes (oligodendrogliomas), mixtures of various glial cells (for example,oligoastrocytomas) and ependymal cells (ependymomas). The most malignant form of infiltrating astrocytoma - glioblastoma multiforme (GBM) - is one of the most aggressive human cancers. GBM may develop de novo (primary glioblastoma) or by progression from low-grade or anaplastic astrocytoma (secondary glioblastoma). Primary glioblastomas develop in older patients and typically show genetic alterations (EGFR amplification, p16/INK4a deletion, and PTEN mutations) at frequencies of 24-34%. Secondary glioblastomas develop in younger patients and frequently show overexpression of PDGF and CDK4 as well as p53 mutations (65%) and loss of Rb playing major roles in such transformations. Loss of PTEN has been implicated in both pathways, although it is much more common in the pathogenesis of primary GBM.

Interactions and regulation (reference wiring, genes placed by orthology):
Key: -> activation, -| inhibition, => induced expression, =| repressed expression, --- binding, -+- dissociation, ..> indirect effect, -/- lost interaction, ... state change.
EGF -> EGFR
EGFR -> PLCG1/PLCG2; SHC1 group (SHC1, SHC2, SHC3, SHC4) (phosphorylation)
EGFR -> PIK3CA group (PIK3CA, PIK3CD, PIK3CB, PIK3R2, PIK3R3, PIK3R1)
PLCG1/PLCG2 -> D-myo-Inositol 1,4,5-trisphosphate; Diacylglycerol
Diacylglycerol -> PRKCA/PRKCB/PRKCG
PRKCA/PRKCB/PRKCG -> HRAS/KRAS/NRAS (indirect effect)
HRAS/KRAS/NRAS -> BRAF/RAF1/ARAF; PIK3CA group
PIK3CA group -> Phosphatidylinositol-3,4,5-trisphosphate
Phosphatidylinositol-3,4,5-trisphosphate -> AKT1/AKT3/AKT2
AKT1/AKT3/AKT2 -> MTOR (phosphorylation)
BRAF/RAF1/ARAF -> MAP2K1/MAP2K2 (phosphorylation)
MAP2K1/MAP2K2 -> MAPK1/MAPK3 (phosphorylation)
SHC1 group -> GRB2
GRB2 -> SOS2/SOS1
SOS2/SOS1 -> HRAS/KRAS/NRAS
TGFA -> EGFR
PDGFA/PDGFB -> PDGFRA/PDGFRB
PDGFRA/PDGFRB -> PLCG1/PLCG2; SHC1 group (phosphorylation)
PDGFRA/PDGFRB -> PIK3CA group
IGF1 -> IGF1R
IGF1R -> PLCG1/PLCG2; SHC1 group (phosphorylation)
IGF1R -> PIK3CA group
Calcium cation -> CALM3 group (CALM3, CALML4, CALM2, CALM1, CALML6, 102175311 [CALM], 106502751 [CALM]); PRKCA/PRKCB/PRKCG
CALM3 group -> CAMK1G group (CAMK1G, CAMK1D, CAMK1, CAMK2D, CAMK2B, CAMK2A, CAMK2G, CAMK4)
CAMK1G group -> HRAS/KRAS/NRAS (indirect effect)
108636541 [CDKN2A] -/- MDM2
MDM2 -| TP53
TP53 => CDKN1A
CDKN1A -| the complex of CCND1 + CDK4/CDK6
the complex of CCND1 + CDK4/CDK6 phosphorylates RB1
RB1 -+- E2F1/E2F2/E2F3
PTEN -/- Phosphatidylinositol-3,4,5-trisphosphate
D-myo-Inositol 1,4,5-trisphosphate -> PLCG1/PLCG2
108636541 [CDKN2A] -/- the complex of CCND1 + CDK4/CDK6
TP53 -/- CDKN1A; GADD45A/GADD45B/GADD45G; BAX; BAK1; DDB2; POLK
the complex of CCND1 + CDK4/CDK6 phosphorylates RB1

Genes:
PIK3CA (102168391): phosphatidylinositol 4,5-bisphosphate 3-kinase catalytic subunit alpha isoform [K00922; EC 2.7.1.153]
PIK3CD (102177551): phosphatidylinositol 4,5-bisphosphate 3-kinase catalytic subunit delta isoform isoform X1 [K00922; EC 2.7.1.153]
PIK3CB (102185042): phosphatidylinositol 4,5-bisphosphate 3-kinase catalytic subunit beta isoform [K00922; EC 2.7.1.153]
PTEN (102185891): phosphatidylinositol 3,4,5-trisphosphate 3-phosphatase and dual-specificity protein phosphatase PTEN isoform X2 [K01110; EC 3.1.3.16, 3.1.3.48, 3.1.3.67]
PLCG1 (102181878): 1-phosphatidylinositol 4,5-bisphosphate phosphodiesterase gamma-1 isoform X1 [K01116; EC 3.1.4.11]
CDK4 (102171306): cyclin-dependent kinase 4 [K02089; EC 2.7.11.22]
CDK6 (102180182): cyclin-dependent kinase 6 [K02091; EC 2.7.11.22]
BAX (100846984): apoptosis regulator BAX isoform X3 [K02159]
CALM3 (102169697): calmodulin [K02183]
CALML4 (102171428): calmodulin-like protein 4 isoform X1 [K02183]
CALM2 (102172164): calmodulin isoform X1 [K02183]
102175311: calmodulin [K02183]
CALM1 (102185007): calmodulin [K02183]
CALML6 (102187248): LOW QUALITY PROTEIN: calmodulin-like protein 6 [K02183]
106502751: calmodulin-like protein 3 [K02183]
PIK3R2 (102170135): phosphatidylinositol 3-kinase regulatory subunit beta isoform X1 [K02649]
PIK3R3 (102179343): phosphatidylinositol 3-kinase regulatory subunit gamma [K02649]
PIK3R1 (102188710): phosphatidylinositol 3-kinase regulatory subunit alpha isoform X1 [K02649]
PRKCA (102180890): protein kinase C alpha type [K02677; EC 2.7.11.13]
HRAS (102186668): GTPase HRas isoform X1 [K02833]
SOS2 (102184154): son of sevenless homolog 2 [K03099]
SOS1 (102185660): son of sevenless homolog 1 isoform X1 [K03099]
POLK (102170426): DNA polymerase kappa isoform X1 [K03511; EC 2.7.7.7]
EGF (106502173): LOW QUALITY PROTEIN: pro-epidermal growth factor [K04357]
PDGFA (102174268): platelet-derived growth factor subunit A isoform X1 [K04359]
EGFR (102172767): epidermal growth factor receptor [K04361; EC 2.7.10.1]
PDGFRA (102174007): platelet-derived growth factor receptor alpha [K04363; EC 2.7.10.1]
GRB2 (102170356): growth factor receptor-bound protein 2 [K04364]
BRAF (102174360): serine/threonine-protein kinase B-raf isoform X1 [K04365; EC 2.7.11.1]
RAF1 (108638619): RAF proto-oncogene serine/threonine-protein kinase [K04366; EC 2.7.11.1]
MAP2K1 (102190520): dual specificity mitogen-activated protein kinase kinase 1 isoform X4 [K04368; EC 2.7.12.2]
MAP2K2 (102175285): dual specificity mitogen-activated protein kinase kinase 2 [K04369; EC 2.7.12.2]
MAPK1 (102186040): mitogen-activated protein kinase 1 [K04371; EC 2.7.11.24]
MAPK3 (102188824): mitogen-activated protein kinase 3 [K04371; EC 2.7.11.24]
GADD45A (102179904): growth arrest and DNA damage-inducible protein GADD45 alpha [K04402]
GADD45B (102183684): growth arrest and DNA damage-inducible protein GADD45 beta [K04402]
GADD45G (102188317): growth arrest and DNA damage-inducible protein GADD45 gamma [K04402]
TP53 (102169621): cellular tumor antigen p53 [K04451]
AKT1 (100860904): RAC-alpha serine/threonine-protein kinase [K04456; EC 2.7.11.1]
AKT3 (102174051): RAC-gamma serine/threonine-protein kinase isoform X1 [K04456; EC 2.7.11.1]
AKT2 (102187521): RAC-beta serine/threonine-protein kinase [K04456; EC 2.7.11.1]
CCND1 (102169650): G1/S-specific cyclin-D1 [K04503]
CAMK2D (102175934): calcium/calmodulin-dependent protein kinase type II subunit delta isoform X1 [K04515; EC 2.7.11.17]
CAMK2B (102176762): calcium/calmodulin-dependent protein kinase type II subunit beta isoform X1 [K04515; EC 2.7.11.17]
CAMK2A (102185084): calcium/calmodulin-dependent protein kinase type II subunit alpha isoform X1 [K04515; EC 2.7.11.17]
CAMK2G (102185715): calcium/calmodulin-dependent protein kinase type II subunit gamma isoform X1 [K04515; EC 2.7.11.17]
IGF1R (100861165): insulin-like growth factor 1 receptor [K05087; EC 2.7.10.1]
PDGFRB (102184426): platelet-derived growth factor receptor beta isoform X1 [K05089; EC 2.7.10.1]
IGF1 (100860838): insulin-like growth factor I precursor [K05459]
PLCG2 (102180337): 1-phosphatidylinositol 4,5-bisphosphate phosphodiesterase gamma-2 [K05859; EC 3.1.4.11]
CAMK4 (102187484): calcium/calmodulin-dependent protein kinase type IV isoform X1 [K05869; EC 2.7.11.17]
SHC1 (102170926): SHC-transforming protein 1 isoform X1 [K06279]
RB1 (102183886): retinoblastoma-associated protein [K06618]
E2F3 (102169535): transcription factor E2F3 isoform X1 [K06620]
108636541: cyclin-dependent kinase inhibitor 2A [K06621]
CDKN1A (102179898): cyclin-dependent kinase inhibitor 1 [K06625]
MDM2 (102173163): E3 ubiquitin-protein ligase Mdm2 [K06643; EC 2.3.2.27]
MTOR (100860902): serine/threonine-protein kinase mTOR [K07203; EC 2.7.11.1]
KRAS (102172519): GTPase KRas isoform X1 [K07827]
NRAS (102187180): GTPase NRas [K07828]
TGFA (102185926): protransforming growth factor alpha isoform X1 [K08774]
CAMK1G (102168659): calcium/calmodulin-dependent protein kinase type 1G isoform X1 [K08794; EC 2.7.11.17]
CAMK1D (102174671): calcium/calmodulin-dependent protein kinase type 1D isoform X1 [K08794; EC 2.7.11.17]
CAMK1 (102185318): calcium/calmodulin-dependent protein kinase type 1 isoform X1 [K08794; EC 2.7.11.17]
ARAF (102169370): serine/threonine-protein kinase A-Raf isoform X1 [K08845; EC 2.7.11.1]
E2F2 (102186169): transcription factor E2F2 [K09389]
DDB2 (102171356): DNA damage-binding protein 2 isoform X1 [K10140]
BAK1 (102170562): bcl-2 homologous antagonist/killer [K14021]
PDGFB (102184232): platelet-derived growth factor subunit B isoform X2 [K17386]
SHC2 (102169956): LOW QUALITY PROTEIN: SHC-transforming protein 2 [K17447]
SHC3 (102189677): SHC-transforming protein 3 isoform X1 [K17448]
SHC4 (102179773): SHC-transforming protein 4 isoform X1 [K17449]
E2F1 (102173018): transcription factor E2F1 [K17454]
PRKCB (102172114): protein kinase C beta type isoform X2 [K19662; EC 2.7.11.13]
PRKCG (102175984): protein kinase C gamma type [K19663; EC 2.7.11.13]
